Pyruvate fermentation to lactate in Paenibacillus albicereus

Class: Fermentation. Proteins placed by automatic annotation (unreviewed entries).

Sub-pathway: (S)-lactate from pyruvate
Step 1 of 1: L-lactate dehydrogenase (EC 1.1.1.27). Genes: ldh (HGI30_21785, A0A6H2H2N1)
  (S)-lactate + NAD(+) = pyruvate + NADH + H(+) [RHEA:23444]
